Organism: Solanum tuberosum
Source: MapMan bin assignment (Mercator4 v7, UniTato)

Genes assigned to this bin (2):
- Soltu.DM.01G024480
- Soltu.DM.01G038590

MapMan bin: 27 > 14 > 4 > 4
Identifier: 27.14.4.4
Parent bin: Multi-process regulation > MAP kinase cascade signalling > MAP3K-RAF/subgroup-A protein kinase activities
